A KEGG organism pathway
Organism: Xanthobacter versatilis (Prokaryotes > Bacteria > Alphaproteobacteria > Xanthobacter)
The steps and any description are KEGG's general ones. This genome's genes are matched to them by orthology.

Reaction sequence 1:
1) Acetyl-CoA <=> Acetyl phosphate. Acetyl-CoA + Orthophosphate <=> CoA + Acetyl phosphate (R00230, EC 2.3.1.8). Catalysed by phosphate acetyltransferase: Xaut_3251.
2) Acetyl phosphate <=> Acetate. ATP + Acetate <=> ADP + Acetyl phosphate (R00315, EC 2.7.2.1). Catalysed by acetate kinase: Xaut_3252.

Further reactions:
  L-Glutamate => 2-Oxoglutarate. L-Glutamate + NAD+ + H2O <=> 2-Oxoglutarate + Ammonia + NADH + H+ (R00243, EC 1.4.1.2). Catalysed by glutamate dehydrogenase: Xaut_1432.

The pathway described above: Taurine and hypotaurine metabolism - Xanthobacter versatilis
KEGG pathway xau00430
Class: Metabolism > Metabolism of other amino acids

Modules complete in this genome:
  Phosphate acetyltransferase-acetate kinase pathway, acetyl-CoA => acetate (M00579)
